RNA processing > pre-RNA splicing > spliceosome-associated non-snRNP MOS4-associated complex (MAC) > associated components > component MAC5
Beta vulgaris subsp. vulgaris, MapMan bin assignment (MapMan store resource 534)

Identifier: 16.1.3.2.1
Parent bin: RNA processing > pre-RNA splicing > spliceosome-associated non-snRNP MOS4-associated complex (MAC) > associated components

Genes assigned to this bin (2):
- bv3_068270_hter
- bv4_085950_eyss
